Thiamine metabolism - Lactobacillus xylocopicola
KEGG pathway lxo00730
Organism: Lactobacillus xylocopicola (Prokaryotes > Bacteria > Bacilli > Lactobacillus)
The steps and any description are KEGG's general ones. This genome's genes are matched to them by orthology.
Class: Metabolism > Metabolism of cofactors and vitamins

[Thiamine salvage pathway, HMP/HET => TMP (module M00899, complete in this genome)]
Step 1: 5-(2-Hydroxyethyl)-4-methylthiazole => 4-Methyl-5-(2-phosphooxyethyl)thiazole. ATP + 5-(2-Hydroxyethyl)-4-methylthiazole <=> ADP + 4-Methyl-5-(2-phosphooxyethyl)thiazole (R04448, EC 2.7.1.50). Catalysed by hydroxyethylthiazole kinase: thiM (KIM322_14110).
Step 2: New starting compound: 4-Amino-5-hydroxymethyl-2-methylpyrimidine => 4-Amino-2-methyl-5-(phosphooxymethyl)pyrimidine. ATP + 4-Amino-5-hydroxymethyl-2-methylpyrimidine <=> ADP + 4-Amino-2-methyl-5-(phosphooxymethyl)pyrimidine (R03471, EC 2.7.1.49). Catalysed by hydroxymethylpyrimidine/phosphomethylpyrimidine kinase: thiD_1 (KIM322_14060), thiD_2 (KIM322_14120).
Step 3: 4-Amino-2-methyl-5-(phosphooxymethyl)pyrimidine => 4-Amino-5-hydroxymethyl-2-methylpyrimidine diphosphate. ATP + 4-Amino-2-methyl-5-(phosphooxymethyl)pyrimidine <=> ADP + 4-Amino-5-hydroxymethyl-2-methylpyrimidine diphosphate (R04509, EC 2.7.4.7). Catalysed by hydroxymethylpyrimidine/phosphomethylpyrimidine kinase: thiD_1, thiD_2.
Step 4: 4-Amino-5-hydroxymethyl-2-methylpyrimidine diphosphate + 4-Methyl-5-(2-phosphooxyethyl)thiazole => Thiamin monophosphate. 4-Amino-5-hydroxymethyl-2-methylpyrimidine diphosphate + 4-Methyl-5-(2-phosphooxyethyl)thiazole <=> Diphosphate + Thiamin monophosphate (R03223, EC 2.5.1.3). Catalysed by thiamine-phosphate pyrophosphorylase: thiE (KIM322_14130).

[Further reactions]
* Adenylyl-[sulfur-carrier protein] => Thiocarboxy-[sulfur-carrier protein]. [Enzyme]-S-sulfanylcysteine + Adenylyl-[sulfur-carrier protein] + Reduced acceptor <=> AMP + Thiocarboxy-[sulfur-carrier protein] + [Enzyme]-cysteine + Acceptor (R07461, EC 2.8.1.4). Catalysed by tRNA uracil 4-sulfurtransferase: thiI (KIM322_06430).
* 4-Amino-5-hydroxymethyl-2-methylpyrimidine diphosphate + 2-(2-Carboxy-4-methylthiazol-5-yl)ethyl phosphate => Thiamin monophosphate. 4-Amino-5-hydroxymethyl-2-methylpyrimidine diphosphate + 2-(2-Carboxy-4-methylthiazol-5-yl)ethyl phosphate <=> Thiamin monophosphate + Diphosphate + CO2 (R10712, EC 2.5.1.3). Catalysed by thiamine-phosphate pyrophosphorylase: thiE.
* Thiamin monophosphate => Thiamine. Thiamin monophosphate + H2O <=> Thiamine + Orthophosphate (R02135, EC 3.1.3.100). Catalysed by ribosome biogenesis GTPase / thiamine phosphate phosphatase: rsgA_1 (KIM322_05630), rsgA_2 (KIM322_09460).
* Thiamine => Thiamin diphosphate. ATP + Thiamine <=> AMP + Thiamin diphosphate (R00619, EC 2.7.6.2). Catalysed by thiamine pyrophosphokinase: KIM322_09440.
* Thiamin diphosphate => Thiamin monophosphate. Thiamin diphosphate + H2O <=> Thiamin monophosphate + Orthophosphate (R00615, EC 3.6.1.-). Catalysed by ribosome biogenesis GTPase / thiamine phosphate phosphatase: rsgA_1, rsgA_2.
* Thiamin diphosphate => Thiamin triphosphate. Thiamin diphosphate + ADP <=> Thiamin triphosphate + AMP (R11319, EC 2.7.4.3). Catalysed by adenylate kinase: adk (KIM322_11460).
* Thiamine => 4-Amino-5-hydroxymethyl-2-methylpyrimidine + 5-(2-Hydroxyethyl)-4-methylthiazole. Thiamine + H2O <=> 4-Amino-5-hydroxymethyl-2-methylpyrimidine + 5-(2-Hydroxyethyl)-4-methylthiazole + H+ (R02133, EC 3.5.99.2). Catalysed by thiaminase (transcriptional activator TenA): tenA (KIM322_14090).
* 4-Amino-5-aminomethyl-2-methylpyrimidine => 4-Amino-5-hydroxymethyl-2-methylpyrimidine. 4-Amino-5-aminomethyl-2-methylpyrimidine + H2O <=> 4-Amino-5-hydroxymethyl-2-methylpyrimidine + Ammonia (R09993, EC 3.5.99.2). Catalysed by thiaminase (transcriptional activator TenA): tenA.
* [Enzyme]-cysteine + L-Cysteine => [Enzyme]-S-sulfanylcysteine. [Enzyme]-cysteine + L-Cysteine <=> [Enzyme]-S-sulfanylcysteine + L-Alanine (R07460, EC 2.8.1.7). Catalysed by cysteine desulfurase: nifS (KIM322_06420), iscS (KIM322_06720).

[Modules complete in this genome]
* Thiamine salvage pathway, HMP/HET => TMP (M00899)
